Glutathione metabolism in Streptomyces sioyaensis

Class: Sulfur metabolism. Proteins placed by automatic annotation (unreviewed entries).

Member: gamma-glutamyltransferase (EC 2.3.2.2); glutathione gamma-glutamate hydrolase (EC 3.4.19.13). Genes: ggt (EST54_10565, A0A4V1NQD9)
  an N-terminal (5-L-glutamyl)-[peptide] + an alpha-amino acid = 5-L-glutamyl amino acid + an N-terminal L-alpha-aminoacyl-[peptide] [RHEA:23904]
  glutathione + H2O = L-cysteinylglycine + L-glutamate [RHEA:28807]
  an S-substituted glutathione + H2O = an S-substituted L-cysteinylglycine + L-glutamate [RHEA:59468]
Member: gamma-glutamyltransferase (EC 2.3.2.2); glutathione gamma-glutamate hydrolase (EC 3.4.19.13). Genes: ggt (EST54_07400, A0A4Q1R6V0)
  an N-terminal (5-L-glutamyl)-[peptide] + an alpha-amino acid = 5-L-glutamyl amino acid + an N-terminal L-alpha-aminoacyl-[peptide] [RHEA:23904]
  an S-substituted glutathione + H2O = an S-substituted L-cysteinylglycine + L-glutamate [RHEA:59468]
  glutathione + H2O = L-cysteinylglycine + L-glutamate [RHEA:28807]
